Organism: Coemansia reversa NRRL 1564. Proteins placed by automatic annotation (unreviewed entries).

Sub-pathway: (R)-mevalonate from acetyl-CoA
Step 3 of 3: hydroxymethylglutaryl-CoA reductase (NADPH) (EC 1.1.1.34). Genes: COEREDRAFT_94428 (A0A2G5B406)
  (R)-mevalonate + 2 NADP(+) + CoA = (3S)-3-hydroxy-3-methylglutaryl-CoA + 2 NADPH + 2 H(+) [RHEA:15989]

Pathway: (R)-mevalonate biosynthesis (metabolic intermediate biosynthesis) in Coemansia reversa NRRL 1564.
